Pathway: Exopolysaccharide biosynthesis - Pseudomonas asiatica
KEGG pathway pasi00543
Organism: Pseudomonas asiatica (Prokaryotes > Bacteria > other Gammaproteobacteria > Pseudomonas)
The steps and any description are KEGG's general ones. This genome's genes are matched to them by orthology.
Only part of this genome's gene assignments is listed here.
Class: Metabolism > Glycan biosynthesis and metabolism

Extracellular polysaccharides or exopolysaccharides (EPS) are diverse macromolecules synthesized by microorganisms and secreted into the surrounding environment. Major parts of biofilms for bacterial communities are formed by exopolysaccharides, such as colonic acid, alginate, Psl polysaccharide, poly-N-acetyl-glucosamine and vibrio polysaccharide. Other examples of EPSs include amylovoran and stewartan in plant-pathogenic bacteria, as well as industrially used xanthan.

Genes:
LG197_06240: serine acetyltransferase [K00640; EC 2.3.1.30]
cysE (LG197_09730): serine O-acetyltransferase [K00640; EC 2.3.1.30]
LG197_19535: serine acetyltransferase [K00640; EC 2.3.1.30]
LG197_00320: glycosyltransferase family 2 protein [K19290; EC 2.4.1.33]
LG197_00325: PilZ domain-containing protein [K19291; EC 2.4.1.33]
